Reactions with no subsystem in Bacillus simplex ERR2221243
Subsystem of AGORA2 Bacillus simplex ERR2221243, a genome-scale metabolic model of Bacillus simplex ERR2221243, version 2.01. It holds 23 reactions and 43 genes.

- ADP [cytosol] + 4 H+ [extracellular space] + phosphate [cytosol] -> ATP [cytosol] + H2O [cytosol] + 3 H+ [cytosol]. ATP synthase (four protons for one ATP) (EC 3.6.3.14), encoded by unknown gene and ERR2221243.contigs.RAST.CDS.5220 and ERR2221243.contigs.RAST.CDS.5222 and ERR2221243.contigs.RAST.CDS.5223 and unknown gene and ERR2221243.contigs.RAST.CDS.5219 and unknown gene and ERR2221243.contigs.RAST.CDS.5221 and unknown gene. MetaNetX MNXR81785.
- 2 H+ [cytosol] + 0.5 O2 [cytosol] + Ubiquinol-8 [cytosol] -> H2O [cytosol] + 2 H+ [extracellular space] + Ubiquinone-8 [cytosol]. cytochrome oxidase bd (ubiquinol-8: 2 protons) (EC 1.10.3.14), encoded by (ERR2221243.contigs.RAST.CDS.5959 and ERR2221243.contigs.RAST.CDS.5960) or unknown genes and ERR2221243.contigs.RAST.CDS.3497 and unknown gene). MetaNetX MNXR55178.
- 4 H+ [cytosol] + Menaquinol 7 [cytosol] + 0.5 O2 [cytosol] -> H2O [cytosol] + 4 H+ [extracellular space] + Menaquinone 7 [cytosol]. menaquinol oxidase (7:2 protons) (EC 1.10.3.12), encoded by ERR2221243.contigs.RAST.CDS.6034 and ERR2221243.contigs.RAST.CDS.6036 and ERR2221243.contigs.RAST.CDS.6037 and ERR2221243.contigs.RAST.CDS.6035. MetaNetX MNXR94323.
- 2 Ferricytochrome c [cytosol] + H+ [cytosol] + Menaquinol 7 [cytosol] <-> 2 Ferrocytochrome C [cytosol] + 3 H+ [extracellular space] + Menaquinone 7 [cytosol]. Cytochrome-c reductase (menaquinol 7: 3 protons) (EC 1.10.2.2), encoded by ERR2221243.contigs.RAST.CDS.4545 and ERR2221243.contigs.RAST.CDS.4547 and ERR2221243.contigs.RAST.CDS.4546. MetaNetX MNXR94321.
- 2 Ferrocytochrome C + 2 H+ + 0.5 O2 -> 2 Ferricytochrome c + H2O in the cytosol. cytochrome-c oxidase (2 protons) (EC 1.9.3.1), encoded by ERR2221243.contigs.RAST.CDS.2646 or ERR2221243.contigs.RAST.CDS.2643 or ERR2221243.contigs.RAST.CDS.2645 or ERR2221243.contigs.RAST.CDS.2644. MetaNetX MNXR68605.
- 2 Ferrocytochrome C [cytosol] + 6 H+ [cytosol] + 0.5 O2 [cytosol] -> 2 Ferricytochrome c [cytosol] + H2O [cytosol] + 4 H+ [extracellular space]. cytochrome-c oxidase (H+/e- = 2) (EC 1.9.3.1), encoded by ERR2221243.contigs.RAST.CDS.2643 and ERR2221243.contigs.RAST.CDS.2646 and ERR2221243.contigs.RAST.CDS.2645 and ERR2221243.contigs.RAST.CDS.2644. MetaNetX MNXR80471.
- Reduced FMN + Isethionic acid + O2 -> FMN + glycolaldehyde + H2O + H+ + Sulfite in the cytosol. FMNH2-dependent monooxygenase (EC 1.14.14.5), encoded by ERR2221243.contigs.RAST.CDS.368. MetaNetX MNXR82815.
- Reduced FMN + methanesulfonate + O2 -> formaldehyde + FMN + H2O + H+ + Sulfite in the cytosol. FMNH2-dependent monooxygenase (methanesulfonate) (EC 1.14.14.34, 1.14.14.5, 1.14.14.), encoded by ERR2221243.contigs.RAST.CDS.368. MetaNetX MNXR82816.
- ethanesulfonate + Reduced FMN + O2 -> Acetaldehyde + FMN + H2O + H+ + Sulfite in the cytosol. FMNH2-dependent monooxygenase (ethanesulfonate), encoded by ERR2221243.contigs.RAST.CDS.368. MetaNetX MNXR82817.
- butanesulfonate + Reduced FMN + O2 -> Butanal + FMN + H2O + H+ + Sulfite in the cytosol. FMNH2-dependent monooxygenase (butanesulfonate) (EC 1.14.14.5), encoded by ERR2221243.contigs.RAST.CDS.368. MetaNetX MNXR82818.
- Reduced FMN + hexanesulfonate + O2 -> FMN + H2O + H+ + hexanal + Sulfite in the cytosol. FMN-dependent monooxygenase (hexanesulfonate), encoded by ERR2221243.contigs.RAST.CDS.368. MetaNetX MNXR94327.
- Reduced FMN + O2 + sulfoacetate -> FMN + glyoxylate + H2O + H+ + Sulfite in the cytosol. FMNH2-dependent monooxygenase (sulfoacetate), encoded by ERR2221243.contigs.RAST.CDS.368. MetaNetX MNXR82820.
- Hydrogen [cytosol] + 2 H+ [cytosol] + Ubiquinone-8 [cytosol] -> 2 H+ [extracellular space] + Ubiquinol-8 [cytosol]. hydrogenase (ubiquinone-8: 2 protons) (EC 1.12.99.6), encoded by ERR2221243.contigs.RAST.CDS.5959 and unknown genes. MetaNetX MNXR69266.
- H+ + NADH + Ubiquinone-8 -> NAD+ + Ubiquinol-8 in the cytosol. NADH dehydrogenase (ubiquinone-8 ) (EC 1.6.5.3), encoded by ERR2221243.contigs.RAST.CDS.1754 or ERR2221243.contigs.RAST.CDS.1129 or ERR2221243.contigs.RAST.CDS.3713 or ERR2221243.contigs.RAST.CDS.261 or ERR2221243.contigs.RAST.CDS.2406 or ERR2221243.contigs.RAST.CDS.3719 or ERR2221243.contigs.RAST.CDS.2311. MetaNetX MNXR83430.
- 4.5 H+ [cytosol] + NADH [cytosol] + Ubiquinone-8 [cytosol] -> 3.5 H+ [extracellular space] + NAD+ [cytosol] + Ubiquinol-8 [cytosol]. NADH dehydrogenase (ubiquinone-8 & 3.5 protons) (EC 1.6.5.3), encoded by ERR2221243.contigs.RAST.CDS.3972 and ERR2221243.contigs.RAST.CDS.5224 and ERR2221243.contigs.RAST.CDS.3975 and unknown gene and ERR2221243.contigs.RAST.CDS.3974 and ERR2221243.contigs.RAST.CDS.3970 and ERR2221243.contigs.RAST.CDS.3968 and ERR2221243.contigs.RAST.CDS.3969 and ERR2221243.contigs.RAST.CDS.3973 and ERR2221243.contigs.RAST.CDS.5225 and unknown gene and ERR2221243.contigs.RAST.CDS.3971 and ERR2221243.contigs.RAST.CDS.3967 and unknown gene. MetaNetX MNXR83431.
- 2-Demethylmenaquinone 8 + H+ + NADH -> 2-Demethylmenaquinol 8 + NAD+ in the cytosol. NADH dehydrogenase (demethylmenaquinone-8 & 0 protons) (EC 1.6.5.3), encoded by ERR2221243.contigs.RAST.CDS.2311 or ERR2221243.contigs.RAST.CDS.3719 or ERR2221243.contigs.RAST.CDS.261 or ERR2221243.contigs.RAST.CDS.2406 or ERR2221243.contigs.RAST.CDS.1754 or ERR2221243.contigs.RAST.CDS.3713 or ERR2221243.contigs.RAST.CDS.1129. MetaNetX MNXR26765.
- 2 H+ [cytosol] + Nitrate [cytosol] + Ubiquinol-8 [cytosol] -> H2O [cytosol] + 2 H+ [extracellular space] + Nitrite [cytosol] + Ubiquinone-8 [cytosol]. Nitrate reductase (Ubiquinol-8) (EC 1.7.99.4), encoded by ERR2221243.contigs.RAST.CDS.4173 or ERR2221243.contigs.RAST.CDS.5691. MetaNetX MNXR55771.
- 5 H+ + 3 NADH + Nitrite -> 2 H2O + 3 NAD+ + Ammonium in the cytosol. nitrite Reductase (NADH) (EC 1.7.1.15), encoded by ERR2221243.contigs.RAST.CDS.5695 and (ERR2221243.contigs.RAST.CDS.5694 or ERR2221243.contigs.RAST.CDS.5690) and (ERR2221243.contigs.RAST.CDS.4173 or ERR2221243.contigs.RAST.CDS.5691). MetaNetX MNXR83471.
- 5 H+ + 3 NADPH + Nitrite -> 2 H2O + 3 NADP+ + Ammonium in the cytosol. Nitrite reductase (NADP) (EC 1.7.1.4), encoded by (ERR2221243.contigs.RAST.CDS.5690 or ERR2221243.contigs.RAST.CDS.5694) or ERR2221243.contigs.RAST.CDS.5695. MetaNetX MNXR83472.
- 2 H+ [cytosol] + Menaquinol 8 [cytosol] + 0.5 O2 [cytosol] -> H2O [cytosol] + 2 H+ [extracellular space] + Menaquinone 8 [cytosol]. cytochrome oxidase bd (menaquinol-8: 2 protons) (EC 1.10.3.12), encoded by ERR2221243.contigs.RAST.CDS.5959 or ERR2221243.contigs.RAST.CDS.5960 or ERR2221243.contigs.RAST.CDS.3497. MetaNetX MNXR68616.
- H+ + Menaquinone 8 + NADH -> Menaquinol 8 + NAD+ in the cytosol. NADH dehydrogenase (menaquinone-8 & 0 protons) (EC 1.6.5.3), encoded by ERR2221243.contigs.RAST.CDS.1754 or ERR2221243.contigs.RAST.CDS.1129 or ERR2221243.contigs.RAST.CDS.3713 or ERR2221243.contigs.RAST.CDS.2311 or ERR2221243.contigs.RAST.CDS.3719 or ERR2221243.contigs.RAST.CDS.261 or ERR2221243.contigs.RAST.CDS.2406. MetaNetX MNXR83428.
- 2 H+ [cytosol] + Menaquinol 8 [cytosol] + Nitrate [cytosol] -> H2O [cytosol] + 2 H+ [extracellular space] + Menaquinone 8 [cytosol] + Nitrite [cytosol]. Nitrate reductase (Menaquinol-8) (EC 1.7.99.4), encoded by (ERR2221243.contigs.RAST.CDS.5690 or ERR2221243.contigs.RAST.CDS.5694) or (ERR2221243.contigs.RAST.CDS.5691 or ERR2221243.contigs.RAST.CDS.4173). MetaNetX MNXR69545.
- 0.0030965 10-Formyltetrahydrofolate + 0.0030965 2-Demethylmenaquinone 8 + 0.0030965 5-Methyltetrahydrofolate + 0.0030965 acyl carrier protein + 0.025011 Peptidoglycan polymer (n subunits) + 0.0030965 Adenosylcobalamin + 0.42793 L-alanine + 0.0030965 S-Adenosyl-L-methionine + 0.2467 L-arginine + 0.20083 L-asparagine + 0.20083 L-aspartate + 40.1102 ATP + 0.0030965 calcium(2+) + 0.0030965 Chloride + 0.010648 cardiolipin (tetraoctadecanoyl, n-C18:0) + 0.010648 cardiolipin (14-methyl-hexadecanoyl, anteiso-C17) + 0.010648 cardiolipin (15-methyl-hexadecanoyl, iso-C17) + 0.0030965 CoA + 0.0030965 Co2+ + 0.084104 CTP + 0.0030965 Cu2+ + 0.076147 L-cysteine + 0.019354 dATP + 0.01269 dCTP + 0.01269 dGTP + DNA replication + 0.019354 dTTP + 0.0030965 FAD + 0.0030965 Fe2+ + 0.0030965 Fe3+ + 0.21909 L-glutamine + 0.21909 L-glutamate + 0.50987 Glycine + 0.001806 glycerol teichoic acid (n=45), linked, unsubstituted + 0.001806 glycerol teichoic acid (n=45), linked, D-ala substituted + 0.001806 glycerol teichoic acid (n=45), linked, glucose substituted + 0.0030965 Reduced glutathione + 0.13541 GTP + 35.5403 H2O + 0.079264 L-histidine + 0.2418 L-isoleucine + 0.0030965 potassium + 0.37539 L-leucine + 0.28544 L-lysine + 0.1278 L-methionine + 0.0030965 magnesium + 0.0030965 Mn2+ + 0.0030965 Menaquinone 8 + 0.0030965 NAD+ + 0.0030965 NADP+ + 0.010648 phosphatidylethanolamine (dioctadecanoyl, n-C18:0) + 0.010648 Phosphatidylethanolamine (14-methyl-hexadecanoyl, anteiso-C17) + 0.010648 Phosphatidylethanolamine (15-methyl-hexadecanoyl, iso-C17) + 0.010648 Phosphatidylglycerol (dioctadecanoyl, n-C18:0) + 0.010648 Phosphatidylglycerol (14-methyl-hexadecanoyl, anteiso-C17) + 0.010648 Phosphatidylglycerol (15-methyl-hexadecanoyl, iso-C17) + 0.15452 L-phenylalanine + 0.0030965 Protoheme + 0.18435 L-proline + Protein biosynthesis + 0.0030965 Putrescine + 0.0030965 Pyridoxal 5-phosphate + 0.0030965 Ubiquinone-8 + 0.0030965 Riboflavin + RNA transcription + 0.17946 L-serine + 0.0030965 Siroheme + 0.0030965 sulfate + 0.0030965 Spermidine + 0.001885 minor teichoic acid (acetylgalactosamine glucose phosphate, n=30) + 0.0030965 5,6,7,8-Tetrahydrofolate + 0.0030965 Thiamine diphosphate + 0.21107 L-threonine + 0.047202 L-tryptophan + 0.12068 L-tyrosine + 0.025011 Undecaprenyl diphosphate + 0.001806 UDP-D-glucuronate + 0.090832 UTP + 0.35223 L-valine + 0.0030965 Zinc -> 0.025011 Peptidoglycan polymer (n-1 subunits) + 40 ADP + 0.0030965 apoprotein + Produced biomass + 0.0030965 Cobinamide + 0.0030965 5,6-Dimethylbenzimidazole + 40 H+ + 39.9969 phosphate + 0.48461 Diphosphate in the cytosol. bio1, no gene assigned.

Genes: ERR2221243.contigs.RAST.CDS.5220, ERR2221243.contigs.RAST.CDS.5222, ERR2221243.contigs.RAST.CDS.5223, ERR2221243.contigs.RAST.CDS.5219, ERR2221243.contigs.RAST.CDS.5221, ERR2221243.contigs.RAST.CDS.2646, ERR2221243.contigs.RAST.CDS.2643, ERR2221243.contigs.RAST.CDS.2645, ERR2221243.contigs.RAST.CDS.2644, ERR2221243.contigs.RAST.CDS.4545, ERR2221243.contigs.RAST.CDS.4547, ERR2221243.contigs.RAST.CDS.4546, ERR2221243.contigs.RAST.CDS.5959, ERR2221243.contigs.RAST.CDS.5960, ERR2221243.contigs.RAST.CDS.3497, ERR2221243.contigs.RAST.CDS.6034, ERR2221243.contigs.RAST.CDS.6036, ERR2221243.contigs.RAST.CDS.6037, ERR2221243.contigs.RAST.CDS.6035, ERR2221243.contigs.RAST.CDS.368, ERR2221243.contigs.RAST.CDS.1754, ERR2221243.contigs.RAST.CDS.1129, ERR2221243.contigs.RAST.CDS.3713, ERR2221243.contigs.RAST.CDS.2311, ERR2221243.contigs.RAST.CDS.3719, ERR2221243.contigs.RAST.CDS.261, ERR2221243.contigs.RAST.CDS.2406, ERR2221243.contigs.RAST.CDS.3972, ERR2221243.contigs.RAST.CDS.5224, ERR2221243.contigs.RAST.CDS.3975, ERR2221243.contigs.RAST.CDS.3974, ERR2221243.contigs.RAST.CDS.3970, ERR2221243.contigs.RAST.CDS.3968, ERR2221243.contigs.RAST.CDS.3969, ERR2221243.contigs.RAST.CDS.3973, ERR2221243.contigs.RAST.CDS.5225, ERR2221243.contigs.RAST.CDS.3971, ERR2221243.contigs.RAST.CDS.3967, ERR2221243.contigs.RAST.CDS.4173, ERR2221243.contigs.RAST.CDS.5691, ERR2221243.contigs.RAST.CDS.5690, ERR2221243.contigs.RAST.CDS.5694, ERR2221243.contigs.RAST.CDS.5695